# Nucleotide excision repair - Geoalkalibacter halelectricus
KEGG pathway ghc03420
Organism: Geoalkalibacter halelectricus (Prokaryotes > Bacteria > Thermodesulfobacteriota > Geoalkalibacter)
Derived from the reference map by orthology, which does not show that the pathway is active here.
Class: Genetic Information Processing > Replication and repair

## Genes
- mfd (L9S41_02220): transcription-repair coupling factor [K03723; EC 5.6.2.4]
- uvrA (L9S41_02250): excinuclease ABC subunit UvrA [K03701]
- uvrA (L9S41_06400): excinuclease ABC subunit UvrA [K03701]
- uvrB (L9S41_15915): excinuclease ABC subunit UvrB [K03702]
- uvrC (L9S41_13990): excinuclease ABC subunit UvrC [K03703]
- L9S41_01935: UvrD-helicase domain-containing protein [K03657; EC 5.6.2.4]
- polA (L9S41_15520): DNA polymerase I [K02335; EC 2.7.7.7]
- ligA (L9S41_00410): NAD-dependent DNA ligase LigA [K01972; EC 6.5.1.2]
